# Long-term depression - Myotis lucifugus (little brown bat)
KEGG pathway mlf04730
Organism: Myotis lucifugus (little brown bat) (Eukaryotes > Animals > Mammals > Chiroptera)
The steps and any description are KEGG's general ones. This genome's genes are matched to them by orthology.
Class: Organismal Systems > Nervous system

Cerebellar long-term depression (LTD), thought to be a molecular and cellular basis for cerebellar learning, is a process involving a decrease in the synaptic strength between parallel fiber (PF) and Purkinje cells (PCs) induced by the conjunctive activation of PFs and climbing fiber (CF). Multiple signal transduction pathways have been shown to be involved in this process. Activation of PFs terminating on spines in dendritic branchlets leads to glutamate release and activation of both AMPA and mGluRs. Activation of CFs, which make multiple synaptic contacts on proximal dendrites, also via AMPA receptors, opens voltage-gated calcium channels (VGCCs) and causes a generalized influx of calcium. These cellular signals, generated from two different synaptic origins, trigger a cascade of events culminating in a phosphorylation-dependent, long-term reduction in AMPA receptor sensitivity at the PF-PC synapse. This may take place either through receptor internalization and/or through receptor desensitization.

Interactions and regulation (reference wiring, genes placed by orthology)
* Key: -> activation, -| inhibition, => induced expression, =| repressed expression, --- binding, -+- dissociation, ..> indirect effect, -/- lost interaction, ... state change.
* NOS1 is linked to GUCY1A1 group (GUCY1A1, GUCY1A2, GUCY1B1, 102428541 [GUCY1B]) and KRAS/NRAS via Nitric oxide
* KRAS/NRAS -> BRAF/RAF1/ARAF
* BRAF/RAF1/ARAF -> MAP2K1/MAP2K2
* MAP2K1/MAP2K2 -> MAPK1/MAPK3
* MAPK1/MAPK3 -> PLA2G4D group (PLA2G4D, PLA2G4E, PLA2G4F, PLA2G4A, 102419721 [PLA2G4])
* PLA2G4D group is linked to PRKCA/PRKCB/102419083 [PRKCG] via Arachidonate
* PRKCA/PRKCB/102419083 [PRKCG] is linked to CACNA1A via Calcium cation
* CACNA1A is linked to Calcium cation via PRKCA/PRKCB/102419083 [PRKCG]
* GUCY1A1 group is linked to PRKG2 via 3',5'-Cyclic GMP
* PRKG2 -> PPP1R17
* PPP1R17 -| PPP2R1B group (PPP2R1B, PPP2R1A, PPP2CB, PPP2CA)
* PPP2R1B group -| MAP2K1/MAP2K2; MAPK1/MAPK3; PRKCA/PRKCB/102419083 [PRKCG]
* GRID2 is linked to L-Glutamate (relation type not given)
* GRM1 is linked to L-Glutamate (relation type not given)
* GRM1 -> GNAI2 group (GNAI2, GNAI3, GNAS, GNA13, 102438598 [GNAO], 102429580 [GNAI], 102433989 [GNAS]); GNAQ/GNA11
* GNAQ/GNA11 -> PLCB1 group (PLCB1, PLCB2, PLCB3, PLCB4, 102432706 [PLCB])
* PLCB1 group is linked to PRKCA/PRKCB/102419083 [PRKCG] via Diacylglycerol
* PLCB1 group is linked to ITPR2/ITPR3 via D-myo-Inositol 1,4,5-trisphosphate
* GNAI2 group -> PLA2G4D group
* GRIA1/GRIA2/GRIA3 is linked to L-Glutamate (relation type not given)
* GRIA1/GRIA2/GRIA3 -> LYN
* LYN -> PRKCA/PRKCB/102419083 [PRKCG]
* RYR1 is linked to Calcium cation and CACNA1A via PRKCA/PRKCB/102419083 [PRKCG]
* CRH -> CRHR1
* CRHR1 -> GNAI2 group
* IGF1 -> IGF1R
* IGF1R -> GNAI2 group

Genes
* MAP2K1 (102417411): dual specificity mitogen-activated protein kinase kinase 1 isoform X2 [K04368; EC 2.7.12.2]
* GUCY1A1 (102417646): guanylate cyclase soluble subunit alpha-3 [K12318; EC 4.6.1.2]
* MAPK1 (102417755): mitogen-activated protein kinase 1 [K04371; EC 2.7.11.24]
* 102419083: protein kinase C gamma type-like [K19663; EC 2.7.11.13]
* 102419721: cytosolic phospholipase A2 beta isoform X1 [K16342; EC 3.1.1.4]
* PLA2G4D (102420552): cytosolic phospholipase A2 delta [K16342; EC 3.1.1.4]
* ARAF (102420799): serine/threonine-protein kinase A-Raf [K08845; EC 2.7.11.1]
* CRH (102421075): corticoliberin [K05256]
* PPP2R1B (102421388): serine/threonine-protein phosphatase 2A 65 kDa regulatory subunit A beta isoform [K03456]
* GRIA1 (102421761): glutamate receptor 1 isoform X1 [K05197]
* MAPK3 (102422236): mitogen-activated protein kinase 3 [K04371; EC 2.7.11.24]
* PLA2G4E (102422494): cytosolic phospholipase A2 epsilon [K16342; EC 3.1.1.4]
* ITPR2 (102422734): inositol 1,4,5-trisphosphate receptor type 2 isoform X1 [K04959]
* PLA2G4F (102422798): LOW QUALITY PROTEIN: cytosolic phospholipase A2 zeta [K16342; EC 3.1.1.4]
* PRKG2 (102423140): cGMP-dependent protein kinase 2 isoform X1 [K19477; EC 2.7.11.12]
* CACNA1A (102423622): LOW QUALITY PROTEIN: voltage-dependent P/Q-type calcium channel subunit alpha-1A [K04344]
* MAP2K2 (102423748): dual specificity mitogen-activated protein kinase kinase 2 [K04369; EC 2.7.12.2]
* GNA11 (102424028): guanine nucleotide-binding protein subunit alpha-11 [K04635]
* IGF1 (102424041): insulin-like growth factor I isoform X1 [K05459]
* PLA2G4A (102424085): cytosolic phospholipase A2 isoform X1 [K16342; EC 3.1.1.4]
* GNAQ (102424688): guanine nucleotide-binding protein G(q) subunit alpha [K04634]
* CRHR1 (102426185): corticotropin-releasing factor receptor 1 isoform X4 [K04578]
* GNAI2 (102427230): guanine nucleotide-binding protein G(i) subunit alpha-2 [K04630]
* PRKCB (102428240): protein kinase C beta type [K19662; EC 2.7.11.13]
* GRM1 (102428336): metabotropic glutamate receptor 1 isoform X1 [K04603]
* GNAS (102428502): guanine nucleotide-binding protein G(s) subunit alpha isoforms short isoform X11 [K04632]
* 102428541: guanylate cyclase soluble subunit beta-2-like [K12319; EC 4.6.1.2]
* GUCY1A2 (102429123): guanylate cyclase soluble subunit alpha-2 [K12318; EC 4.6.1.2]
* 102429580: guanine nucleotide-binding protein G(i) subunit alpha-1 [K04630]
* LYN (102429660): tyrosine-protein kinase Lyn isoform X1 [K05854; EC 2.7.10.2]
* PLCB1 (102429686): 1-phosphatidylinositol 4,5-bisphosphate phosphodiesterase beta-1 [K05858; EC 3.1.4.11]
* IGF1R (102430595): LOW QUALITY PROTEIN: insulin-like growth factor 1 receptor [K05087; EC 2.7.10.1]
* NRAS (102430744): GTPase NRas [K07828]
* PPP2CB (102430803): serine/threonine-protein phosphatase 2A catalytic subunit beta isoform isoform X1 [K04382; EC 3.1.3.16]
* GNAI3 (102431273): guanine nucleotide-binding protein G(k) subunit alpha [K04630]
* KRAS (102431999): GTPase KRas isoform X1 [K07827]
* PPP1R17 (102432083): protein phosphatase 1 regulatory subunit 17 isoform X1 [K08067]
* PPP2CA (102432188): serine/threonine-protein phosphatase 2A catalytic subunit alpha isoform [K04382; EC 3.1.3.16]
* PLCB2 (102432440): LOW QUALITY PROTEIN: 1-phosphatidylinositol 4,5-bisphosphate phosphodiesterase beta-2 [K05858; EC 3.1.4.11]
* 102432706: 1-phosphatidylinositol 4,5-bisphosphate phosphodiesterase beta-1 [K05858; EC 3.1.4.11]
* NOS1 (102433074): nitric oxide synthase, brain [K13240; EC 1.14.13.39]
* 102433989: neuroendocrine secretory protein 55-like [K04632]
* RAF1 (102434453): RAF proto-oncogene serine/threonine-protein kinase isoform X1 [K04366; EC 2.7.11.1]
* BRAF (102435241): LOW QUALITY PROTEIN: serine/threonine-protein kinase B-raf [K04365; EC 2.7.11.1]
* GNA13 (102436989): guanine nucleotide-binding protein subunit alpha-13 isoform X2 [K04639]
* RYR1 (102437305): LOW QUALITY PROTEIN: ryanodine receptor 1 [K04961]
* PLCB3 (102438291): 1-phosphatidylinositol 4,5-bisphosphate phosphodiesterase beta-3 [K05858; EC 3.1.4.11]
* 102438598: guanine nucleotide-binding protein G(o) subunit alpha-like [K04534]
* GRIA3 (102438664): glutamate receptor 3 isoform X1 [K05199]
* PRKCA (102438932): protein kinase C alpha type isoform X2 [K02677; EC 2.7.11.13]
* GRIA2 (102441353): glutamate receptor 2 isoform X3 [K05198]
* PLCB4 (102441813): 1-phosphatidylinositol 4,5-bisphosphate phosphodiesterase beta-4 isoform X2 [K05858; EC 3.1.4.11]
* GRID2 (102442423): glutamate receptor ionotropic, delta-2 [K05207]
* PPP2R1A (102442817): serine/threonine-protein phosphatase 2A 65 kDa regulatory subunit A alpha isoform [K03456]
* ITPR3 (102442861): LOW QUALITY PROTEIN: inositol 1,4,5-trisphosphate receptor type 3 [K04960]
* GUCY1B1 (102442918): guanylate cyclase soluble subunit beta-1 [K12319; EC 4.6.1.2]

Compounds on the reference map, across all species
L-Glutamate; Calcium cation; Diacylglycerol; Arachidonate; Nitric oxide; 1,2-Diacyl-sn-glycerol; 3',5'-Cyclic GMP; D-myo-Inositol 1,4,5-trisphosphate; Sodium cation

Related pathways
* Calcium signaling pathway; Glutamatergic synapse
